Hydrogen sulfide biosynthesis in Erythrobacter neustonensis

Class: Sulfur metabolism. Proteins placed by automatic annotation (unreviewed entries).

Sub-pathway: sulfite from sulfate
Step 1 of 3: sulfate adenylyltransferase (EC 2.7.7.4); adenylyl-sulfate kinase (EC 2.7.1.25). Genes: cysN (A9D12_02760, A0A192D2P2)
  sulfate + ATP + H(+) = adenosine 5'-phosphosulfate + diphosphate [RHEA:18133]
  adenosine 5'-phosphosulfate + ATP = 3'-phosphoadenylyl sulfate + ADP + H(+) [RHEA:24152]
